Phospholipid metabolism in Pseudoruegeria aquimaris

Class: Lipid metabolism. Proteins placed by automatic annotation (unreviewed entries).

Member: acyl phosphate:glycerol-3-phosphate acyltransferase (EC 2.3.1.275). Genes: plsY (PSA7680_03313, A0A1Y5TIP9)
  an acyl phosphate + sn-glycerol 3-phosphate = a 1-acyl-sn-glycero-3-phosphate + phosphate [RHEA:34075]
Member: phosphate acyltransferase (EC 2.3.1.274). Genes: plsX (PSA7680_00200, A0A1Y5R9Q3)
  a fatty acyl-[ACP] + phosphate = an acyl phosphate + holo-[ACP] [RHEA:42292]
